Clusters of the STRING functional association network
Organism: Vibrio vulnificus

Mixed, incl. GNAT domain, and HAD hydrolase, subfamily IA: AIL70746.1, AIL70770.1, AIL71002.1, AIL71003.1, AIL71004.1, AIL71005.1, AIL71006.1, AIL71007.1, AIL71008.1, AIL71009.1, AIL71010.1, AIL71011.1, AIL71153.1, AIL71362.1, AIL72259.1, AIL72260.1, AIL72261.1, AIL72391.1, AIL72495.1, AIL72496.1, AIL72589.1, AIL72590.1, AIL72591.1, nprB, AIL72814.1, AIL73113.1, AIL73156.1, AIL73159.1
GNAT domain, and Peptidase M4: AIL70746.1, AIL70770.1, AIL71153.1, AIL71362.1, AIL72259.1, AIL72260.1, AIL72261.1, AIL72391.1, AIL72495.1, AIL72496.1, nprB, AIL72814.1, AIL73113.1, AIL73156.1, AIL73159.1
Acetyltransferase (GNAT) domain, and Acetyltransferase (GNAT) family: AIL70746.1, AIL70770.1, AIL71153.1, AIL71362.1, AIL72391.1, nprB, AIL72814.1, AIL73113.1, AIL73156.1, AIL73159.1
Acetyltransferase (GNAT) domain, and Acetyltransferase (GNAT) family: AIL70746.1, AIL70770.1, AIL71153.1, AIL72814.1, AIL73156.1
DNA damage, and DNA replication: dnaA, dnaN, recF, rep, lexA, polA, dnaG, AIL69841.1, recN, xni, ligA, topB, uvrB, AIL70240.1, uvrC, AIL70468.1, AIL70599.1, AIL71040.1, ruvB, ruvA, ruvC, topA, rnhA, rnhB, AIL71376.1, dinB, recD, recB, recC, radA, recX, recA, mutS, rapA, AIL71751.1, uvrA, AIL71780.1, priA, mutL, AIL71977.1, uvrD, sbcD, AIL72650.1, deaD
Mixed, incl. SOS response, and DNA damage sensor activity: dnaA, dnaN, recF, rep, lexA, polA, recN, xni, ligA, topB, uvrB, AIL70240.1, uvrC, AIL70468.1, AIL70599.1, ruvB, ruvA, ruvC, AIL71376.1, dinB, radA, recX, recA, mutS, rapA, uvrA, mutL, AIL71977.1, uvrD, sbcD, AIL72650.1, deaD
Mixed, incl. AAA domain, and SnoaL-like domain: AIL71002.1, AIL71003.1, AIL71004.1, AIL71005.1, AIL71006.1, AIL71007.1
SOS response, and Recombinational repair: dnaA, recF, rep, lexA, recN, uvrB, uvrC, AIL70468.1, ruvB, ruvA, ruvC, dinB, radA, recX, recA, uvrA, uvrD
SOS response, and DExx box DNA helicase domain superfamily: dnaA, recF, rep, uvrB, uvrC, ruvB, ruvA, ruvC, uvrA, uvrD
Mixed, incl. Alkanesulfonate transport, and Spermine catabolic process: AIL69134.1, AIL69137.1, AIL70876.1, AIL70878.1, AIL71805.1
Holliday junction resolvase complex, and Trp repressor/replication initiator: dnaA, recF, ruvB, ruvA, ruvC
Mostly uncharacterized, incl. CENP-V/GFA domain, and GIY-YIG catalytic domain: AIL69440.1, AIL69966.1, AIL70419.1, AIL70420.1, AIL70576.1, AIL70577.1, AIL70777.1, AIL70778.1, AIL70779.1, AIL70783.1, AIL71856.1, AIL71857.1, AIL72113.1, AIL72114.1, AIL72115.1, AIL72486.1, AIL72487.1, AIL72488.1, AIL72508.1, AIL72509.1, AIL72903.1, AIL72904.1, AIL73205.1, AIL73206.1, AIL73207.1, AIL73389.1
Mixed, incl. CENP-V/GFA domain, and Protein of unknown function DUF1800: AIL69966.1, AIL70419.1, AIL70420.1, AIL70576.1, AIL70577.1, AIL70777.1, AIL70778.1, AIL70779.1, AIL70783.1, AIL72113.1, AIL72114.1, AIL72115.1, AIL72486.1, AIL72487.1, AIL72488.1, AIL72508.1, AIL72509.1, AIL72903.1, AIL72904.1, AIL73389.1
Mixed, incl. Protein of unknown function DUF1800, and Protein of unknown function DUF1501: AIL70419.1, AIL70420.1, AIL70576.1, AIL70577.1, AIL70783.1, AIL72486.1, AIL72487.1, AIL72488.1, AIL72903.1, AIL72904.1
Protein of unknown function DUF1800, and Protein of unknown function DUF1501: AIL70419.1, AIL70420.1, AIL70783.1, AIL72903.1, AIL72904.1
Mixed, incl. WYL domain, and CENP-V/GFA domain: AIL69966.1, AIL72113.1, AIL72114.1, AIL72115.1, AIL72508.1, AIL72509.1, AIL73389.1
Mixed, incl. GIY-YIG catalytic domain, and DNA catabolic process: AIL69440.1, AIL71856.1, AIL71857.1, AIL73205.1, AIL73206.1, AIL73207.1
Mostly uncharacterized, incl. Aminopeptidase, and Aldo/keto reductase family: AIL69475.1, AIL69476.1, AIL69477.1, vmrA, AIL71493.1, AIL71515.1, AIL71987.1, AIL71988.1, pepP, AIL72684.1, AIL72685.1, AIL72910.1, AIL72911.1, pepT, AIL73080.1, AIL73081.1, AIL73082.1
Mixed, incl. dephospho-CoA kinase activity, and Bacterial inner membrane protein: AIL69475.1, AIL69476.1, AIL69477.1, vmrA, AIL71493.1, AIL71515.1, AIL72684.1, AIL72685.1, AIL72910.1, AIL72911.1
Mixed, incl. dephospho-CoA kinase activity, and Transcription regulators MarR/SlyA-like: vmrA, AIL71493.1, AIL71515.1, AIL72910.1, AIL72911.1
Mixed, incl. Aminopeptidase, and Aldo/keto reductase family: AIL71987.1, AIL71988.1, pepP, pepT, AIL73080.1, AIL73081.1, AIL73082.1
Mixed, incl. Dioxygenase activity, and acyl-CoA hydrolase activity: AIL70150.1, AIL70151.1, AIL70153.1, AIL70154.1, tpm, AIL70898.1, AIL71189.1, AIL71190.1, AIL71777.1, fxsA, AIL72357.1, AIL72449.1, AIL72450.1, AIL72451.1, AIL72452.1, AIL72498.1, AIL72499.1, AIL72617.1, AIL72628.1, AIL72629.1, AIL73144.1, AIL73145.1, AIL73405.1, AIL73406.1
DNA excision, and DExx box DNA helicase domain superfamily: rep, uvrB, uvrC, uvrA, uvrD
Mixed, incl. Protein of unknown function DUF2860, and AefR-like transcriptional repressor, C-terminal domain: tpm, AIL70898.1, AIL71189.1, AIL71190.1, AIL72357.1, AIL72498.1, AIL72499.1, AIL72617.1, AIL73144.1, AIL73145.1
Mixed, incl. Protein of unknown function DUF2860, and Organelle inner membrane: AIL70898.1, AIL71189.1, AIL71190.1, AIL72357.1, AIL72617.1
Mixed, incl. acyl-CoA hydrolase activity, and ferredoxin-NAD(P) reductase activity: AIL70150.1, AIL70151.1, AIL70153.1, AIL70154.1, fxsA, AIL72449.1, AIL72450.1, AIL72451.1, AIL72452.1, AIL73405.1, AIL73406.1
Mixed, incl. acyl-CoA hydrolase activity, and ferredoxin-NAD(P) reductase activity: AIL72449.1, AIL72450.1, AIL72451.1, AIL72452.1, AIL73405.1, AIL73406.1
Mixed, incl. 6-O-methylguanine DNA methyltransferase, DNA binding domain, and Amidohydrolase 3: AIL70150.1, AIL70151.1, AIL70153.1, AIL70154.1, fxsA
DNA integration: AIL69126.1, AIL69127.1, AIL69128.1, AIL69129.1, AIL69130.1, AIL69131.1, AIL69258.1, AIL69259.1, AIL69260.1, AIL69506.1, AIL69507.1, AIL69567.1, AIL69568.1, AIL69862.1, AIL69863.1, AIL69864.1, AIL70168.1, AIL70169.1, AIL70170.1, AIL70244.1, AIL70245.1, AIL70426.1, AIL70427.1, AIL70886.1, AIL70887.1, AIL70941.1, AIL70942.1, AIL71417.1, AIL71418.1, AIL71419.1, AIL71465.1, AIL71466.1, AIL71761.1, AIL71762.1, AIL71763.1, AIL71764.1, AIL71765.1, AIL71766.1, AIL71961.1, AIL71962.1, AIL71963.1, AIL71964.1, AIL71965.1, AIL71966.1, AIL71998.1, AIL71999.1, AIL72000.1, AIL72001.1, AIL72002.1, AIL72003.1, AIL72323.1, AIL72324.1, AIL72410.1, AIL72411.1, AIL72706.1, AIL72707.1, AIL72708.1, AIL73312.1, AIL73313.1
DNA integration: AIL69126.1, AIL69127.1, AIL69128.1, AIL69129.1, AIL69130.1, AIL69131.1, AIL69258.1, AIL69259.1, AIL69260.1, AIL69506.1, AIL69507.1, AIL69567.1, AIL69568.1, AIL69862.1, AIL69863.1, AIL69864.1, AIL70244.1, AIL70245.1, AIL70426.1, AIL70427.1, AIL70886.1, AIL70887.1, AIL70941.1, AIL70942.1, AIL71417.1, AIL71418.1, AIL71419.1, AIL71465.1, AIL71466.1, AIL71761.1, AIL71762.1, AIL71763.1, AIL71764.1, AIL71765.1, AIL71766.1, AIL71961.1, AIL71962.1, AIL71963.1, AIL71964.1, AIL71965.1, AIL71966.1, AIL71998.1, AIL71999.1, AIL72000.1, AIL72001.1, AIL72002.1, AIL72003.1, AIL72323.1, AIL72324.1, AIL72410.1, AIL72411.1, AIL73312.1, AIL73313.1
DNA integration: AIL69126.1, AIL69127.1, AIL69128.1, AIL69129.1, AIL69130.1, AIL69131.1, AIL69258.1, AIL69259.1, AIL69260.1, AIL69506.1, AIL69507.1, AIL69567.1, AIL69568.1, AIL70244.1, AIL70245.1, AIL70426.1, AIL70427.1, AIL70886.1, AIL70887.1, AIL70941.1, AIL70942.1, AIL71465.1, AIL71466.1, AIL71761.1, AIL71762.1, AIL71763.1, AIL71764.1, AIL71765.1, AIL71766.1, AIL71961.1, AIL71962.1, AIL71963.1, AIL71964.1, AIL71965.1, AIL71966.1, AIL71998.1, AIL71999.1, AIL72000.1, AIL72001.1, AIL72002.1, AIL72003.1, AIL72323.1, AIL72324.1, AIL72410.1, AIL72411.1, AIL73312.1, AIL73313.1
DNA integration: AIL69126.1, AIL69127.1, AIL69128.1, AIL69129.1, AIL69130.1, AIL69131.1, AIL69506.1, AIL69507.1, AIL69567.1, AIL69568.1, AIL70244.1, AIL70245.1, AIL70426.1, AIL70427.1, AIL70886.1, AIL70887.1, AIL70941.1, AIL70942.1, AIL71465.1, AIL71466.1, AIL71761.1, AIL71762.1, AIL71763.1, AIL71764.1, AIL71765.1, AIL71766.1, AIL71961.1, AIL71962.1, AIL71963.1, AIL71964.1, AIL71965.1, AIL71966.1, AIL71998.1, AIL71999.1, AIL72000.1, AIL72001.1, AIL72002.1, AIL72003.1, AIL72323.1, AIL72324.1, AIL72410.1, AIL72411.1
DNA integration: AIL69126.1, AIL69127.1, AIL69128.1, AIL69129.1, AIL69130.1, AIL69131.1, AIL69506.1, AIL69507.1, AIL70426.1, AIL70427.1, AIL70941.1, AIL70942.1, AIL71465.1, AIL71466.1, AIL71761.1, AIL71762.1, AIL71763.1, AIL71764.1, AIL71765.1, AIL71766.1, AIL71961.1, AIL71962.1, AIL71963.1, AIL71964.1, AIL71965.1, AIL71966.1, AIL71998.1, AIL71999.1, AIL72000.1, AIL72001.1, AIL72002.1, AIL72003.1, AIL72323.1, AIL72324.1, AIL72410.1, AIL72411.1
DNA integration: AIL69126.1, AIL69127.1, AIL69128.1, AIL69129.1, AIL69130.1, AIL69131.1, AIL70426.1, AIL70427.1, AIL70941.1, AIL70942.1, AIL71465.1, AIL71466.1, AIL71761.1, AIL71762.1, AIL71763.1, AIL71764.1, AIL71765.1, AIL71766.1, AIL71961.1, AIL71962.1, AIL71963.1, AIL71964.1, AIL71965.1, AIL71966.1, AIL71998.1, AIL71999.1, AIL72000.1, AIL72001.1, AIL72002.1, AIL72003.1
DNA integration: AIL69126.1, AIL69127.1, AIL69128.1, AIL69129.1, AIL69130.1, AIL69131.1, AIL71761.1, AIL71762.1, AIL71763.1, AIL71764.1, AIL71765.1, AIL71766.1, AIL71961.1, AIL71962.1, AIL71963.1, AIL71964.1, AIL71965.1, AIL71966.1, AIL71998.1, AIL71999.1, AIL72000.1, AIL72001.1, AIL72002.1, AIL72003.1
DNA integration: AIL69126.1, AIL69127.1, AIL69128.1, AIL69129.1, AIL69130.1, AIL69131.1, AIL71961.1, AIL71962.1, AIL71963.1, AIL71964.1, AIL71965.1, AIL71966.1, AIL71998.1, AIL71999.1, AIL72000.1, AIL72001.1, AIL72002.1, AIL72003.1
Mixed, incl. Helix-turn-helix domain, and DDE transposase sub-family: AIL69126.1, AIL69127.1, AIL69128.1, AIL69129.1, AIL69130.1, AIL69131.1, AIL71998.1, AIL71999.1, AIL72000.1, AIL72001.1, AIL72002.1, AIL72003.1
Mixed, incl. Helix-turn-helix domain, and DDE transposase sub-family: AIL69126.1, AIL69127.1, AIL69128.1, AIL69129.1, AIL69130.1, AIL69131.1
Mixed, incl. Helix-turn-helix domain, and DDE transposase sub-family: AIL71998.1, AIL71999.1, AIL72000.1, AIL72001.1, AIL72002.1, AIL72003.1
DDE transposase sub-family, and DNA integration: AIL71961.1, AIL71962.1, AIL71963.1, AIL71964.1, AIL71965.1, AIL71966.1
